A KEGG organism pathway
Organism: Nocardia gipuzkoensis (Prokaryotes > Bacteria > Actinomycetota > Nocardia)
Genes are placed on KEGG's reference pathway by orthology. The organism may not use every step.
Only part of this genome's gene assignments is listed here.

Reaction sequence 1
(1) Chorismate => Anthranilate. Chorismate + Ammonia <=> Anthranilate + Pyruvate + H2O (R00985, EC 4.1.3.27). Catalysed by anthranilate synthase component I: LTT66_01855. Alternatively: Chorismate + L-Glutamine <=> Anthranilate + Pyruvate + L-Glutamate (R00986, EC 4.1.3.27). Catalysed by anthranilate synthase component I: LTT66_01855.
(2) Anthranilate <=> N-(5-Phospho-D-ribosyl)anthranilate. N-(5-Phospho-D-ribosyl)anthranilate + Diphosphate <=> Anthranilate + 5-Phospho-alpha-D-ribose 1-diphosphate (R01073, EC 2.4.2.18). Catalysed by anthranilate phosphoribosyltransferase: trpD (LTT66_02615).
(3) N-(5-Phospho-D-ribosyl)anthranilate <=> 1-(2-Carboxyphenylamino)-1-deoxy-D-ribulose 5-phosphate (R03509, EC 5.3.1.24). Catalysed by phosphoribosyl isomerase A: priA (LTT66_01900).
(4) 1-(2-Carboxyphenylamino)-1-deoxy-D-ribulose 5-phosphate <=> Indoleglycerol phosphate. 1-(2-Carboxyphenylamino)-1-deoxy-D-ribulose 5-phosphate <=> Indoleglycerol phosphate + CO2 + H2O (R03508, EC 4.1.1.48). Catalysed by indole-3-glycerol phosphate synthase: trpC (LTT66_01845).
(5) Indoleglycerol phosphate <=> L-Tryptophan. L-Serine + Indoleglycerol phosphate <=> L-Tryptophan + D-Glyceraldehyde 3-phosphate + H2O (R02722, EC 4.2.1.20). Catalysed by tryptophan synthase alpha chain: trpA (LTT66_01835); tryptophan synthase beta chain: trpB (LTT66_01840), trpB (LTT66_33845); tryptophan synthase beta chain: LTT66_14660.

Reaction sequence 2 (genes listed for only part of it)
(1) Phosphoenolpyruvate + D-Erythrose 4-phosphate => 2-Dehydro-3-deoxy-D-arabino-heptonate 7-phosphate. Phosphoenolpyruvate + D-Erythrose 4-phosphate + H2O <=> 2-Dehydro-3-deoxy-D-arabino-heptonate 7-phosphate + Orthophosphate (R01826, EC 2.5.1.54). Catalysed by 3-deoxy-7-phosphoheptulonate synthase: LTT66_02580, LTT66_16380, LTT66_34190.
(2) 2-Dehydro-3-deoxy-D-arabino-heptonate 7-phosphate => 3-Dehydroquinate. 2-Dehydro-3-deoxy-D-arabino-heptonate 7-phosphate <=> 3-Dehydroquinate + Orthophosphate (R03083, EC 4.2.3.4). Catalysed by 3-dehydroquinate synthase: aroB (LTT66_25420).
(3) 3-Dehydroquinate <=> 3-Dehydroshikimate. 3-Dehydroquinate <=> 3-Dehydroshikimate + H2O (R03084, EC 4.2.1.10). Catalysed by 3-dehydroquinate dehydratase II: aroQ (LTT66_10810).
(4) 3-Dehydroshikimate <=> Shikimate. Reaction R02413.
(5) Shikimate => Shikimate 3-phosphate. Reaction R02412.
(6) Shikimate 3-phosphate <=> 5-O-(1-Carboxyvinyl)-3-phosphoshikimate. Phosphoenolpyruvate + Shikimate 3-phosphate <=> Orthophosphate + 5-O-(1-Carboxyvinyl)-3-phosphoshikimate (R03460, EC 2.5.1.19). Catalysed by 3-phosphoshikimate 1-carboxyvinyltransferase: aroA (LTT66_20025).
(7) 5-O-(1-Carboxyvinyl)-3-phosphoshikimate => Chorismate. 5-O-(1-Carboxyvinyl)-3-phosphoshikimate <=> Chorismate + Orthophosphate (R01714, EC 4.2.3.5). Catalysed by chorismate synthase: aroC (LTT66_25430).

Reaction sequence 3
(1) Chorismate <=> Prephenate (R01715, EC 5.4.99.5). Catalysed by chorismate mutase: LTT66_13090, LTT66_17230.
(2) Prephenate => Phenylpyruvate. Prephenate <=> Phenylpyruvate + H2O + CO2 (R01373, EC 4.2.1.51, 4.2.1.91). Catalysed by cyclohexadienyl dehydratase: LTT66_26005; prephenate dehydratase: pheA (LTT66_13285).
(3) Phenylpyruvate <=> L-Phenylalanine. L-Phenylalanine + 2-Oxoglutarate <=> Phenylpyruvate + L-Glutamate (R00694, EC 2.6.1.1, 2.6.1.9). Catalysed by aspartate aminotransferase: LTT66_13020; histidinol-phosphate aminotransferase: LTT66_01935, cobC (LTT66_03245), LTT66_10890, hisC (LTT66_13840).

Reaction sequence 4
(1) Chorismate <=> Prephenate. Reaction R01715 (LTT66_13090, LTT66_17230), as in step 1 of reaction sequence 3.
(2) Prephenate <=> 3-(4-Hydroxyphenyl)pyruvate. Prephenate + NAD+ <=> 3-(4-Hydroxyphenyl)pyruvate + CO2 + NADH + H+ (R01728, EC 1.3.1.12). Catalysed by prephenate dehydrogenase: LTT66_13920.
(3) 3-(4-Hydroxyphenyl)pyruvate <=> L-Tyrosine. L-Tyrosine + 2-Oxoglutarate <=> 3-(4-Hydroxyphenyl)pyruvate + L-Glutamate (R00734, EC 2.6.1.1, 2.6.1.9). Catalysed by aspartate aminotransferase: LTT66_13020; histidinol-phosphate aminotransferase: LTT66_01935, cobC, LTT66_10890, hisC.

Further reactions
* L-Arogenate => L-Phenylalanine. L-Arogenate <=> L-Phenylalanine + H2O + CO2 (R00691, EC 4.2.1.51, 4.2.1.91). Catalysed by cyclohexadienyl dehydratase: LTT66_26005; prephenate dehydratase: pheA.
* Indoleglycerol phosphate <=> Indole. Indoleglycerol phosphate <=> Indole + D-Glyceraldehyde 3-phosphate (R02340, EC 4.2.1.20). Catalysed by tryptophan synthase alpha chain: trpA; tryptophan synthase beta chain: trpB; tryptophan synthase beta chain: LTT66_14660.
* Indole => L-Tryptophan. L-Serine + Indole <=> L-Tryptophan + H2O (R00674, EC 4.2.1.20). Catalysed by tryptophan synthase alpha chain: trpA; tryptophan synthase beta chain: trpB; tryptophan synthase beta chain: LTT66_14660.
* L-Phenylalanine => L-Tyrosine. Tetrahydrobiopterin + L-Phenylalanine + Oxygen <=> Dihydrobiopterin + L-Tyrosine + H2O (R01795, EC 1.14.16.1). Catalysed by phenylalanine-4-hydroxylase: LTT66_06810.

Name of this pathway: Phenylalanine, tyrosine and tryptophan biosynthesis - Nocardia gipuzkoensis
KEGG pathway ngp00400
Class: Metabolism > Amino acid metabolism
